DNA damage response > nucleotide excision repair (NER) > multi-functional TFIIh complex > core module > subunit XPD
Sequoiadendron giganteum, MapMan bin assignment (PLAZA 5.0)

Identifier: 14.6.3.2.1
Parent bin: DNA damage response > nucleotide excision repair (NER) > multi-functional TFIIh complex > core module

Genes assigned to this bin (1):
- SEGI_00354
